Protein biosynthesis > translation initiation > mRNA loading > eIF-iso4F unwinding complex > component eIF-iso4E
Marchantia polymorpha, MapMan bin assignment (MapMan store resource 538)

Identifier: 17.3.2.4.1
Parent bin: Protein biosynthesis > translation initiation > mRNA loading > eIF-iso4F unwinding complex

Genes assigned to this bin (1):
- mapoly0005s0006
